Pathway: Pyrimidine metabolism - Petrotoga mobilis
KEGG pathway pmo00240
Organism: Petrotoga mobilis (Prokaryotes > Bacteria > Thermotogota > Petrotoga)
Derived from the reference map by orthology, which does not show that the pathway is active here.
Class: Metabolism > Nucleotide metabolism

De novo pyrimidine biosynthesis, glutamine (+ PRPP) => UMP (module M00051, complete in this genome)
1) L-Glutamine => Carbamoyl phosphate. 2 ATP + L-Glutamine + HCO3- + H2O <=> 2 ADP + Orthophosphate + L-Glutamate + Carbamoyl phosphate (R00575, EC 6.3.5.5). Catalysed by carbamoyl-phosphate synthase large subunit: Pmob_1700; carbamoyl-phosphate synthase small subunit: Pmob_1699.
2) Carbamoyl phosphate => N-Carbamoyl-L-aspartate. Carbamoyl phosphate + L-Aspartate <=> Orthophosphate + N-Carbamoyl-L-aspartate (R01397, EC 2.1.3.2). Catalysed by aspartate carbamoyltransferase: Pmob_0977.
3) N-Carbamoyl-L-aspartate <=> (S)-Dihydroorotate. (S)-Dihydroorotate + H2O <=> N-Carbamoyl-L-aspartate (R01993, EC 3.5.2.3). Catalysed by dihydroorotase: Pmob_0660.
4) (S)-Dihydroorotate <=> Orotate. (S)-Dihydroorotate + NAD+ <=> Orotate + H+ + NADH (R01869, EC 1.3.1.14). Catalysed by dihydroorotate dehydrogenase electron transfer subunit: Pmob_0658; dihydroorotate dehydrogenase (NAD+) catalytic subunit: Pmob_0657, Pmob_1743.
5) Orotate + 5-Phospho-alpha-D-ribose 1-diphosphate <=> Orotidine 5'-phosphate. Orotidine 5'-phosphate + Diphosphate <=> Orotate + 5-Phospho-alpha-D-ribose 1-diphosphate (R01870, EC 2.4.2.10). Catalysed by orotate phosphoribosyltransferase: Pmob_0032.
6) Orotidine 5'-phosphate => UMP. Orotidine 5'-phosphate <=> UMP + CO2 (R00965, EC 4.1.1.23). Catalysed by orotidine-5'-phosphate decarboxylase: Pmob_0659.

Pyrimidine ribonucleotide biosynthesis, UMP => UDP/UTP,CDP/CTP (module M00052, complete in this genome)
1) UMP <=> UDP. ATP + UMP <=> ADP + UDP (R00158, EC 2.7.4.22). Catalysed by uridylate kinase: Pmob_1721.
2) UDP <=> UTP. ATP + UDP <=> ADP + UTP (R00156, EC 2.7.4.6). Catalysed by nucleoside-diphosphate kinase: Pmob_0907.
3) UTP => CTP. ATP + UTP + Ammonia <=> ADP + Orthophosphate + CTP (R00571, EC 6.3.4.2). Catalysed by CTP synthase: Pmob_1012. Alternatively: ATP + UTP + L-Glutamine + H2O <=> ADP + Orthophosphate + CTP + L-Glutamate (R00573, EC 6.3.4.2). Catalysed by CTP synthase: Pmob_1012.
4) CTP <=> CDP. ATP + CDP <=> ADP + CTP (R00570, EC 2.7.4.6). Catalysed by nucleoside-diphosphate kinase: Pmob_0907.

Pyrimidine deoxyribonucleotide biosynthesis, UDP => dTTP (module M00938, partly present)
1) UDP => dUDP. dUDP + Thioredoxin disulfide + H2O <=> Thioredoxin + UDP (R02018, EC 1.17.4.1). Catalysed by ribonucleoside-diphosphate reductase alpha chain: Pmob_1872.
2) dUDP <=> dUTP. ATP + dUDP <=> ADP + dUTP (R02331, EC 2.7.4.6). Catalysed by nucleoside-diphosphate kinase: Pmob_0907.
3) dUTP => dUMP. Reaction R02100. No gene is listed for this step.
4) dUMP => dTMP. 5,10-Methylenetetrahydrofolate + dUMP + NADPH + H+ <=> Tetrahydrofolate + dTMP + NADP+ (R06613, EC 2.1.1.148). Catalysed by thymidylate synthase (FAD): Pmob_1229.
5) dTMP => dTDP. ATP + dTMP <=> ADP + dTDP (R02094, EC 2.7.4.9). Catalysed by dTMP kinase: Pmob_1096.
6) dTDP <=> dTTP. ATP + dTDP <=> ADP + dTTP (R02093, EC 2.7.4.6). Catalysed by nucleoside-diphosphate kinase: Pmob_0907.

Deoxyribonucleotide biosynthesis, ADP/GDP/CDP/UDP => dATP/dGTP/dCTP/dUTP (module M00053, partly present)
1) ADP => dADP. dADP + Thioredoxin disulfide + H2O <=> Thioredoxin + ADP (R02017, EC 1.17.4.1). Catalysed by ribonucleoside-diphosphate reductase alpha chain: Pmob_1872.
2) dADP => dATP. ATP + dADP <=> ADP + dATP (R01137, EC 2.7.4.6). Catalysed by nucleoside-diphosphate kinase: Pmob_0907.
3) New starting compound: GDP => dGDP. dGDP + Thioredoxin disulfide + H2O <=> GDP + Thioredoxin (R02019, EC 1.17.4.1). Catalysed by ribonucleoside-diphosphate reductase alpha chain: Pmob_1872.
4) dGDP => dGTP. ATP + dGDP <=> ADP + dGTP (R01857, EC 2.7.4.6). Catalysed by nucleoside-diphosphate kinase: Pmob_0907.
5) New starting compound: CDP => dCDP. dCDP + Thioredoxin disulfide + H2O <=> Thioredoxin + CDP (R02024, EC 1.17.4.1). Catalysed by ribonucleoside-diphosphate reductase alpha chain: Pmob_1872.
6) dCDP <=> dCTP. ATP + dCDP <=> ADP + dCTP (R02326, EC 2.7.4.6). Catalysed by nucleoside-diphosphate kinase: Pmob_0907.
7) New starting compound: UDP => dUDP. Reaction R02018 (Pmob_1872), as in step 1 of module M00938.
8) dUDP <=> dUTP. Reaction R02331 (Pmob_0907), as in step 2 of module M00938.

Further reactions
- 5,6-Dihydrouracil <=> 3-Ureidopropionate. 5,6-Dihydrouracil + H2O <=> 3-Ureidopropionate (R02269, EC 3.5.2.2). Catalysed by dihydropyrimidinase: Pmob_1730.
- (R)-5,6-Dihydrothymine <=> (R)-3-Ureidoisobutyrate. (R)-5,6-Dihydrothymine + H2O <=> (R)-3-Ureidoisobutyrate (R03055, EC 3.5.2.2). Catalysed by dihydropyrimidinase: Pmob_1730.
- Uracil => UMP. UMP + Diphosphate <=> Uracil + 5-Phospho-alpha-D-ribose 1-diphosphate (R00966, EC 2.4.2.9). Catalysed by uracil phosphoribosyltransferase: Pmob_1787.
- UMP => Uridine. UMP + H2O <=> Uridine + Orthophosphate (R00963, EC 3.1.3.5). Catalysed by 5'/3'-nucleotidase: Pmob_0048; 5'-nucleotidase / UDP-sugar diphosphatase: Pmob_0601.
- Uridine => UMP. ATP + Uridine <=> ADP + UMP (R00964, EC 2.7.1.48). Catalysed by uridine kinase: Pmob_1435.
- Uracil <=> Pseudouridine 5'-phosphate. Uracil + D-Ribose 5-phosphate <=> Pseudouridine 5'-phosphate + H2O (R01055, EC 4.2.1.70). Catalysed by pseudouridylate synthase: Pmob_0900.
- Uridine => UMP. UTP + Uridine <=> UDP + UMP (R00967). Catalysed by uridine kinase: Pmob_1435.
- Uridine => UMP. GTP + Uridine <=> GDP + UMP (R00968, EC 2.7.1.48). Catalysed by uridine kinase: Pmob_1435.
- Uridine => UMP. ITP + Uridine <=> IDP + UMP (R00970). Catalysed by uridine kinase: Pmob_1435.
- Uridine <=> Uracil. Uridine + Orthophosphate <=> Uracil + alpha-D-Ribose 1-phosphate (R01876, EC 2.4.2.2, 2.4.2.3). Catalysed by pyrimidine-nucleoside phosphorylase: Pmob_0877; uridine phosphorylase: Pmob_0304.
- Uridine => UMP. dGTP + Uridine <=> dGDP + UMP (R01880). Catalysed by uridine kinase: Pmob_1435.
- Uridine => UMP. dTTP + Uridine <=> dTDP + UMP (R02097). Catalysed by uridine kinase: Pmob_1435.
- Uridine => UMP. dCTP + Uridine <=> dCDP + UMP (R02327). Catalysed by uridine kinase: Pmob_1435.
- Uridine => UMP. dUTP + Uridine <=> dUDP + UMP (R02332). Catalysed by uridine kinase: Pmob_1435.
- dUMP => dUDP. ATP + dUMP <=> ADP + dUDP (R02098, EC 2.7.4.9). Catalysed by dTMP kinase: Pmob_1096.
- dUMP => Deoxyuridine. dUMP + H2O <=> Deoxyuridine + Orthophosphate (R02102, EC 3.1.3.5). Catalysed by 5'/3'-nucleotidase: Pmob_0048; 5'-nucleotidase / UDP-sugar diphosphatase: Pmob_0601.
- Deoxyuridine => dUMP. ATP + Deoxyuridine <=> ADP + dUMP (R02099, EC 2.7.1.21). Catalysed by thymidine kinase: Pmob_1500.
- Deoxyuridine <=> Uracil. Deoxyuridine + Orthophosphate <=> Uracil + 2-Deoxy-D-ribose 1-phosphate (R02484, EC 2.4.2.2, 2.4.2.3). Catalysed by pyrimidine-nucleoside phosphorylase: Pmob_0877; uridine phosphorylase: Pmob_0304.
- dTMP => Thymidine. dTMP + H2O <=> Thymidine + Orthophosphate (R01569, EC 3.1.3.5). Catalysed by 5'/3'-nucleotidase: Pmob_0048; 5'-nucleotidase / UDP-sugar diphosphatase: Pmob_0601.
- Thymidine => dTMP. ATP + Thymidine <=> ADP + dTMP (R01567, EC 2.7.1.21). Catalysed by thymidine kinase: Pmob_1500.
- Thymidine <=> Thymine + 2-Deoxy-D-ribose 1-phosphate. Thymidine + Orthophosphate <=> Thymine + 2-Deoxy-D-ribose 1-phosphate (R01570, EC 2.4.2.2). Catalysed by pyrimidine-nucleoside phosphorylase: Pmob_0877.
- dTTP => dTMP. dTTP + H2O <=> dTMP + Diphosphate (R11323, EC 3.6.1.9, 3.6.1.-). Catalysed by nucleoside triphosphate diphosphatase: Pmob_1062; nucleoside triphosphate pyrophosphatase: Pmob_1464.
- UTP => UMP. UTP + H2O <=> UMP + Diphosphate (R00662, EC 3.6.1.9, 3.6.1.-). Catalysed by nucleoside triphosphate diphosphatase: Pmob_1062; nucleoside triphosphate pyrophosphatase: Pmob_1464.
- UTP => dUTP. UTP + Formate <=> dUTP + CO2 + H2O (R11635, EC 1.1.98.6). Catalysed by ribonucleoside-triphosphate reductase (formate): Pmob_0978.
- CTP => CMP. CTP + H2O <=> CMP + Diphosphate (R00515, EC 3.6.1.9, 3.6.1.-). Catalysed by nucleoside triphosphate diphosphatase: Pmob_1062; nucleoside triphosphate pyrophosphatase: Pmob_1464.
- Cytosine <=> Cytidine. Cytidine + Orthophosphate <=> Cytosine + alpha-D-Ribose 1-phosphate (R02296, EC 2.4.2.2). Catalysed by pyrimidine-nucleoside phosphorylase: Pmob_0877.
- Cytidine => CMP. ATP + Cytidine <=> ADP + CMP (R00513, EC 2.7.1.48). Catalysed by uridine kinase: Pmob_1435.
- CMP => Cytidine. CMP + H2O <=> Cytidine + Orthophosphate (R00511, EC 3.1.3.5). Catalysed by 5'/3'-nucleotidase: Pmob_0048; 5'-nucleotidase / UDP-sugar diphosphatase: Pmob_0601.
- Cytidine => CMP. UTP + Cytidine <=> UDP + CMP (R00516). Catalysed by uridine kinase: Pmob_1435.
- CMP <=> CDP. ATP + CMP <=> ADP + CDP (R00512, EC 2.7.4.25). Catalysed by CMP/dCMP kinase: Pmob_1620.
- dCMP => dUMP. dCMP + H2O <=> dUMP + Ammonia (R01663, EC 3.5.4.12). Catalysed by dCMP deaminase: Pmob_0204.
- dCMP => Deoxycytidine. dCMP + H2O <=> Deoxycytidine + Orthophosphate (R01664, EC 3.1.3.5). Catalysed by 5'/3'-nucleotidase: Pmob_0048; 5'-nucleotidase / UDP-sugar diphosphatase: Pmob_0601.
- dCMP <=> dCDP. ATP + dCMP <=> ADP + dCDP (R01665, EC 2.7.4.25). Catalysed by CMP/dCMP kinase: Pmob_1620.
- 2'-Deoxy-5-hydroxymethylcytidine-5'-diphosphate => 2'-Deoxy-5-hydroxymethylcytidine-5'-triphosphate. 2'-Deoxy-5-hydroxymethylcytidine-5'-diphosphate + ATP <=> 2'-Deoxy-5-hydroxymethylcytidine-5'-triphosphate + ADP (R00139, EC 2.7.4.6). Catalysed by nucleoside-diphosphate kinase: Pmob_0907.
- Deoxycytidine => Deoxyuridine. Deoxycytidine + H2O <=> Deoxyuridine + Ammonia (R02485, EC 3.5.4.5). Catalysed by cytidine deaminase: Pmob_1828.
- Cytidine => CMP. GTP + Cytidine <=> GDP + CMP (R00517, EC 2.7.1.48). Catalysed by uridine kinase: Pmob_1435.
- Cytidine => CMP. dATP + Cytidine <=> dADP + CMP (R01548). Catalysed by uridine kinase: Pmob_1435.
- Cytidine => Uridine. Cytidine + H2O <=> Uridine + Ammonia (R01878, EC 3.5.4.5). Catalysed by cytidine deaminase: Pmob_1828.
- Cytidine => CMP. dGTP + Cytidine <=> dGDP + CMP (R02091). Catalysed by uridine kinase: Pmob_1435.
- Cytidine => CMP. dCTP + Cytidine <=> dCDP + CMP (R02371). Catalysed by uridine kinase: Pmob_1435.
- Cytidine => CMP. dUTP + Cytidine <=> dUDP + CMP (R02372). Catalysed by uridine kinase: Pmob_1435.
- CTP => dCTP. CTP + Formate <=> dCTP + CO2 + H2O (R11636, EC 1.1.98.6). Catalysed by ribonucleoside-triphosphate reductase (formate): Pmob_0978.
- 2',3'-Cyclic UMP => 3'-UMP. 2',3'-Cyclic UMP + H2O <=> 3'-UMP (R03538, EC 3.1.4.16). Catalysed by 2',3'-cyclic-nucleotide 2'-phosphodiesterase / 3'-nucleotidase: Pmob_0600.
- 3'-UMP => Uridine. 3'-UMP + H2O <=> Uridine + Orthophosphate (R01877, EC 3.1.3.6). Catalysed by 2',3'-cyclic-nucleotide 2'-phosphodiesterase / 3'-nucleotidase: Pmob_0600; 5'/3'-nucleotidase: Pmob_0048.
- 2',3'-Cyclic CMP => 3'-CMP. 2',3'-Cyclic CMP + H2O <=> 3'-CMP (R03929, EC 3.1.4.16). Catalysed by 2',3'-cyclic-nucleotide 2'-phosphodiesterase / 3'-nucleotidase: Pmob_0600.
- 3'-CMP => Cytidine. 3'-CMP + H2O <=> Cytidine + Orthophosphate (R02370, EC 3.1.3.6). Catalysed by 2',3'-cyclic-nucleotide 2'-phosphodiesterase / 3'-nucleotidase: Pmob_0600; 5'/3'-nucleotidase: Pmob_0048.

Modules complete in this genome
- De novo pyrimidine biosynthesis, glutamine (+ PRPP) => UMP (M00051)
- Pyrimidine ribonucleotide biosynthesis, UMP => UDP/UTP,CDP/CTP (M00052)
